Organism: Escherichia coli (strain K12)
Category: Metabolite Pathway / Metabolic
Propagated by homology from SMP0000905

Description
The synthesis of amino sugars and nucleotide sugars starts with the phosphorylation of N-Acetylmuramic acid (MurNac) through its transport from the periplasmic space to the cytoplasm. Once in the cytoplasm, MurNac and water undergo a reversible reaction through a N-acetylmuramic acid 6-phosphate etherase, producing a D-lactic acid and N-Acetyl-D-Glucosamine 6-phosphate. This latter compound can also be introduced into the cytoplasm through a phosphorylating PTS permase in the inner membrane that allows for the transport of N-Acetyl-D-glucosamine from the periplasmic space. N-Acetyl-D-Glucosamine 6-phosphate can also be obtained from chitin dependent reactions. Chitin is hydrated through a bifunctional chitinase to produce chitobiose. This in turn gets hydrated by a beta-hexosaminidase to produce N-acetyl-D-glucosamine. The latter undergoes an atp dependent phosphorylation leading to the production of N-Acetyl-D-Glucosamine 6-phosphate. N-Acetyl-D-Glucosamine 6-phosphate is then be deacetylated in order to produce Glucosamine 6-phosphate through a N-acetylglucosamine-6-phosphate deacetylase. This compound can either be isomerized or deaminated into Beta-D-fructofuranose 6-phosphate through a glucosamine-fructose-6-phosphate aminotransferase and a glucosamine-6-phosphate deaminase respectively. Glucosamine 6-phosphate undergoes a reversible reaction to glucosamine 1 phosphate through a phosphoglucosamine mutase. This compound is then acetylated through a bifunctional protein glmU to produce a N-Acetyl glucosamine 1-phosphate. N-Acetyl glucosamine 1-phosphate enters the nucleotide sugar synthesis by reacting with UTP and hydrogen ion through a bifunctional protein glmU releasing pyrophosphate and a Uridine diphosphate-N-acetylglucosamine.This compound can either be isomerized into a UDP-N-acetyl-D-mannosamine or undergo a reaction with phosphoenolpyruvic acid through UDP-N-acetylglucosamine 1-carboxyvinyltransferase releasing a phosphate and a UDP-N-Acetyl-alpha-D-glucosamine-enolpyruvate. UDP-N-acetyl-D-mannosamine undergoes a NAD dependent dehydrogenation through a UDP-N-acetyl-D-mannosamine dehydrogenase, releasing NADH, a hydrogen ion and a UDP-N-Acetyl-alpha-D-mannosaminuronate, This compound is then used in the production of enterobacterial common antigens. UDP-N-Acetyl-alpha-D-glucosamine-enolpyruvate is reduced through a NADPH dependent UDP-N-acetylenolpyruvoylglucosamine reductase, releasing a NADP and a UDP-N-acetyl-alpha-D-muramate. The latter is also involved in the D-glutamine and D-glutamate metabolism.

Proteins
Putative N-acetylgalactosamine-6-phosphate deacetylase (agaA, P42906); Amidophosphoribosyltransferase (purF, P0AG16); Fructokinase (mak, P23917); Periplasmic beta-glucosidase (bglX, P33363); Phosphomannomutase (cpsG, P24175); UDP-glucose 6-dehydrogenase (ugd, P76373); 3-phosphoshikimate 1-carboxyvinyltransferase (aroA, P0A6D3); Phosphocarrier protein HPr (ptsH, P0AA04); PTS system glucose-specific EIICB component (ptsG, P69786); PTS system beta-glucoside-specific EIIBCA component (bglF, P08722); Transcriptional regulator

Genes in the diagram
agaI, yfaL, manB, lpxD, nemR, murR, ecpC, crr

Compounds and other labels in the diagram
Acetic acid; Acetyl-CoA; Adenosine diphosphate; Adenosine triphosphate; amidophosphoribosyltransferase; Ammonium; Antigen; Chitin; Chitobiose; Coenzyme A; D-Glutamine; D-Lactic acid; Glucosamine-1P; Glucosamine 6-phosphate; Hydrogen Ion; L-Glutamic acid; L-Glutamine; MurNAc; MurNAc-6-P; N-Acetyl-D-glucosamine; N-Acetyl-D-Glucosamine 6-Phosphate; N-Acetyl-glucosamine 1-phosphate; NAD; NADH; NADP; NADPH; Phosphate; Phosphoenolpyruvic acid; Protein; Pyrophosphate; transcriptional regulator; udp-3-o-(3-hydroxymyristoyl)glucosamine; UDP-N-acetyl-D-mannosamine; UDP-N-acetyl-α-D-glucosamine-enolpyruvate; UDP-N-acetyl-α-D-mannosaminuronate; UDP-N-acetyl-α-D-muramate; Uridine diphosphate-N-acetylglucosamine; Uridine triphosphate; Water; β-D-fructofuranose 6-phosphate

Pathway: Amino Sugar and Nucleotide Sugar Metabolism I (SMP0425835, PW449816)